Organism: Streptococcus agalactiae 2603V/R. Proteins placed by automatic annotation (unreviewed entries).

Sub-pathway: L-cysteine from L-serine
Step 1 of 2: serine O-acetyltransferase (EC 2.3.1.30). Genes: cysE (SAG0205, Q8E1Z6)
  L-serine + acetyl-CoA = O-acetyl-L-serine + CoA [RHEA:24560]
Step 2 of 2: cysteine synthase (EC 2.5.1.47). Genes: cysK (SAG0334, Q8E1M0)
  O-acetyl-L-serine + hydrogen sulfide = L-cysteine + acetate [RHEA:14829]

Pathway: L-cysteine biosynthesis (amino-acid biosynthesis) in Streptococcus agalactiae 2603V/R.
